# Primary bile acid biosynthesis - Mesitornis unicolor (brown roatelo)
KEGG pathway mui00120
Organism: Mesitornis unicolor (brown roatelo) (Eukaryotes > Animals > Birds > other Neoaves)
The steps and any description are KEGG's general ones. This genome's genes are matched to them by orthology.
Class: Metabolism > Lipid metabolism

Bile acids are steroid carboxylic acids derived from cholesterol in vertebrates. The primary bile acids, cholic acid and chenodeoxycholic acid, are synthesized in the liver and conjugated with taurine or glycine before secretion via bile into the intestine. The conversion from cholesterol to cholic and chenodeoxycholic acids involves four steps: 1) the initiation of synthesis by 7alpha-hydroxylation of sterol precursors, 2) further modifications to the ring structures, 3) side-chain oxidation and shortening (cleavage) by three carbons, and 4) conjugation of the bile acid with taurine or glycine.

## beta-Oxidation, peroxisome, tri/dihydroxycholestanoyl-CoA => choloyl/chenodeoxycholoyl-CoA (module M00862, complete in this genome)
1) (25S)-3alpha,7alpha,12alpha-Trihydroxy-5beta-cholestan-26-oyl-CoA => (24E)-3alpha,7alpha,12alpha-Trihydroxy-5beta-cholest-24-enoyl-CoA. (25S)-3alpha,7alpha,12alpha-Trihydroxy-5beta-cholestan-26-oyl-CoA + Acceptor <=> (24E)-3alpha,7alpha,12alpha-Trihydroxy-5beta-cholest-24-enoyl-CoA + Reduced acceptor (R08735, EC 1.17.99.3). Catalysed by 3alpha,7alpha,12alpha-trihydroxy-5beta-cholestanoyl-CoA 24-hydroxylase: ACOX2 (104533437).
2) (24E)-3alpha,7alpha,12alpha-Trihydroxy-5beta-cholest-24-enoyl-CoA => (24R,25R)-3alpha,7alpha,12alpha,24-Tetrahydroxy-5beta-cholestanoyl-CoA. (24R,25R)-3alpha,7alpha,12alpha,24-Tetrahydroxy-5beta-cholestanoyl-CoA <=> (24E)-3alpha,7alpha,12alpha-Trihydroxy-5beta-cholest-24-enoyl-CoA + H2O (R04813, EC 4.2.1.107). Catalysed by (3R)-3-hydroxyacyl-CoA dehydrogenase / 3a,7a,12a-trihydroxy-5b-cholest-24-enoyl-CoA hydratase / enoyl-CoA hydratase 2: HSD17B4 (104541285).
3) (24R,25R)-3alpha,7alpha,12alpha,24-Tetrahydroxy-5beta-cholestanoyl-CoA => 3alpha,7alpha,12alpha-Trihydroxy-5beta-24-oxocholestanoyl-CoA. (24R,25R)-3alpha,7alpha,12alpha,24-Tetrahydroxy-5beta-cholestanoyl-CoA + NAD+ <=> 3alpha,7alpha,12alpha-Trihydroxy-5beta-24-oxocholestanoyl-CoA + NADH + H+ (R04812, EC 1.1.1.-). Catalysed by (3R)-3-hydroxyacyl-CoA dehydrogenase / 3a,7a,12a-trihydroxy-5b-cholest-24-enoyl-CoA hydratase / enoyl-CoA hydratase 2: HSD17B4.
4) 3alpha,7alpha,12alpha-Trihydroxy-5beta-24-oxocholestanoyl-CoA => Choloyl-CoA. Propanoyl-CoA + Choloyl-CoA <=> CoA + 3alpha,7alpha,12alpha-Trihydroxy-5beta-24-oxocholestanoyl-CoA (R03719, EC 2.3.1.176). Catalysed by sterol carrier protein 2: SCP2 (104534615).
5) New starting compound: (25S)-3alpha,7alpha-Dihydroxy-5beta-cholestanoyl-CoA => (24E)-3alpha,7alpha-Dihydroxy-5beta-cholest-24-enoyl-CoA. (25S)-3alpha,7alpha-Dihydroxy-5beta-cholestanoyl-CoA + Acceptor <=> (24E)-3alpha,7alpha-Dihydroxy-5beta-cholest-24-enoyl-CoA + Reduced acceptor (R08740, EC 1.17.99.3). Catalysed by 3alpha,7alpha,12alpha-trihydroxy-5beta-cholestanoyl-CoA 24-hydroxylase: ACOX2.
6) (24E)-3alpha,7alpha-Dihydroxy-5beta-cholest-24-enoyl-CoA => (24R,25R)-3alpha,7alpha,24-Trihydroxy-5beta-cholestanoyl-CoA. (24E)-3alpha,7alpha-Dihydroxy-5beta-cholest-24-enoyl-CoA + H2O <=> (24R,25R)-3alpha,7alpha,24-Trihydroxy-5beta-cholestanoyl-CoA (R04809, EC 4.2.1.107). Catalysed by (3R)-3-hydroxyacyl-CoA dehydrogenase / 3a,7a,12a-trihydroxy-5b-cholest-24-enoyl-CoA hydratase / enoyl-CoA hydratase 2: HSD17B4.
7) (24R,25R)-3alpha,7alpha,24-Trihydroxy-5beta-cholestanoyl-CoA => 3alpha,7alpha-Dihydroxy-5beta-24-oxocholestanoyl-CoA. (24R,25R)-3alpha,7alpha,24-Trihydroxy-5beta-cholestanoyl-CoA + NAD+ <=> 3alpha,7alpha-Dihydroxy-5beta-24-oxocholestanoyl-CoA + NADH + H+ (R04810, EC 1.1.1.-). Catalysed by (3R)-3-hydroxyacyl-CoA dehydrogenase / 3a,7a,12a-trihydroxy-5b-cholest-24-enoyl-CoA hydratase / enoyl-CoA hydratase 2: HSD17B4.
8) 3alpha,7alpha-Dihydroxy-5beta-24-oxocholestanoyl-CoA => Chenodeoxycholoyl-CoA. Propanoyl-CoA + Chenodeoxycholoyl-CoA <=> CoA + 3alpha,7alpha-Dihydroxy-5beta-24-oxocholestanoyl-CoA (R04811, EC 2.3.1.176). Catalysed by sterol carrier protein 2: SCP2.

## Bile acid biosynthesis, cholesterol => cholate/chenodeoxycholate (module M00104, partly present)
1) Cholesterol => 7alpha-Hydroxycholesterol. Cholesterol + Oxygen + [Reduced NADPH---hemoprotein reductase] <=> 7alpha-Hydroxycholesterol + [Oxidized NADPH---hemoprotein reductase] + H2O (R01463, EC 1.14.14.23). Catalysed by cholesterol 7alpha-monooxygenase: 104541850.
2) 7alpha-Hydroxycholesterol => 7alpha-Hydroxycholest-4-en-3-one. 7alpha-Hydroxycholesterol + NAD+ <=> 7alpha-Hydroxycholest-4-en-3-one + NADH + H+ (R04263, EC 1.1.1.181). Catalysed by cholest-5-ene-3beta,7alpha-diol 3beta-dehydrogenase: HSD3B7 (104535279).
3) 7alpha-Hydroxycholest-4-en-3-one => 4-Cholesten-7alpha,12alpha-diol-3-one. 7alpha-Hydroxycholest-4-en-3-one + [Reduced NADPH---hemoprotein reductase] + Oxygen <=> 4-Cholesten-7alpha,12alpha-diol-3-one + [Oxidized NADPH---hemoprotein reductase] + H2O (R04826, EC 1.14.14.139). Catalysed by sterol 12-alpha-hydroxylase: 104544950.
4) 4-Cholesten-7alpha,12alpha-diol-3-one => 7alpha,12alpha-Dihydroxy-5beta-cholestan-3-one. 7alpha,12alpha-Dihydroxy-5beta-cholestan-3-one + NADP+ <=> 4-Cholesten-7alpha,12alpha-diol-3-one + NADPH + H+ (R04823, EC 1.3.1.3). Catalysed by 3-oxo-5-beta-steroid 4-dehydrogenase: 104545819.
5) 7alpha,12alpha-Dihydroxy-5beta-cholestan-3-one => 3alpha,7alpha,12alpha-Trihydroxy-5beta-cholestane. Reaction R04824 or R04825. No gene is listed for this step.
6) 3alpha,7alpha,12alpha-Trihydroxy-5beta-cholestane => 3alpha,7alpha,12alpha,26-Tetrahydroxy-5beta-cholestane. 3alpha,7alpha,12alpha-Trihydroxy-5beta-cholestane + Oxygen + 2 H+ + 2 Reduced adrenal ferredoxin <=> 3alpha,7alpha,12alpha,26-Tetrahydroxy-5beta-cholestane + H2O + 2 Oxidized adrenal ferredoxin (R04807, EC 1.14.15.15). Catalysed by cholestanetriol 26-monooxygenase: 104542244.
7) 3alpha,7alpha,12alpha,26-Tetrahydroxy-5beta-cholestane <=> 3alpha,7alpha,12alpha-Trihydroxy-5beta-cholestan-26-al (R08759, EC 1.14.15.15). Catalysed by cholestanetriol 26-monooxygenase: 104542244.
8) 3alpha,7alpha,12alpha-Trihydroxy-5beta-cholestan-26-al => 3alpha,7alpha,12alpha-Trihydroxy-5beta-cholestanoate. 3alpha,7alpha,12alpha-Trihydroxy-5beta-cholestan-26-al + Oxygen + 2 H+ + 2 Reduced adrenal ferredoxin <=> 3alpha,7alpha,12alpha-Trihydroxy-5beta-cholestanoate + H2O + 2 Oxidized adrenal ferredoxin (R08761, EC 1.14.15.15). Catalysed by cholestanetriol 26-monooxygenase: 104542244.
9) 3alpha,7alpha,12alpha-Trihydroxy-5beta-cholestanoate => (25R)-3alpha,7alpha,12alpha-Trihydroxy-5beta-cholestan-26-oyl-CoA. Reaction R08733. No gene is listed for this step.
10) (25R)-3alpha,7alpha,12alpha-Trihydroxy-5beta-cholestan-26-oyl-CoA <=> (25S)-3alpha,7alpha,12alpha-Trihydroxy-5beta-cholestan-26-oyl-CoA (R08734, EC 5.1.99.4). Catalysed by alpha-methylacyl-CoA racemase: AMACR (104536172).
11) (25S)-3alpha,7alpha,12alpha-Trihydroxy-5beta-cholestan-26-oyl-CoA => (24E)-3alpha,7alpha,12alpha-Trihydroxy-5beta-cholest-24-enoyl-CoA. Reaction R08735 (ACOX2), as in step 1 of module M00862.
12) (24E)-3alpha,7alpha,12alpha-Trihydroxy-5beta-cholest-24-enoyl-CoA => (24R,25R)-3alpha,7alpha,12alpha,24-Tetrahydroxy-5beta-cholestanoyl-CoA. Reaction R04813 (HSD17B4), as in step 2 of module M00862.
13) (24R,25R)-3alpha,7alpha,12alpha,24-Tetrahydroxy-5beta-cholestanoyl-CoA => 3alpha,7alpha,12alpha-Trihydroxy-5beta-24-oxocholestanoyl-CoA. Reaction R04812 (HSD17B4), as in step 3 of module M00862.
14) 3alpha,7alpha,12alpha-Trihydroxy-5beta-24-oxocholestanoyl-CoA => Choloyl-CoA. Reaction R03719 (SCP2), as in step 4 of module M00862.
15) Choloyl-CoA => Cholic acid. Reaction R07296. No gene is listed for this step.
16) From the product of step 2: 7alpha-Hydroxycholest-4-en-3-one => 7alpha-Hydroxy-5beta-cholestan-3-one. 7alpha-Hydroxy-5beta-cholestan-3-one + NADP+ <=> 7alpha-Hydroxycholest-4-en-3-one + NADPH + H+ (R04817, EC 1.3.1.3). Catalysed by 3-oxo-5-beta-steroid 4-dehydrogenase: 104545819.
17) 7alpha-Hydroxy-5beta-cholestan-3-one => 3alpha,7alpha-Dihydroxy-5beta-cholestane. Reaction R04818 or R04819. No gene is listed for this step.
18) 3alpha,7alpha-Dihydroxy-5beta-cholestane => 3alpha,7alpha,26-Trihydroxy-5beta-cholestane. 3alpha,7alpha-Dihydroxy-5beta-cholestane + Oxygen + 2 H+ + 2 Reduced adrenal ferredoxin <=> 3alpha,7alpha,26-Trihydroxy-5beta-cholestane + H2O + 2 Oxidized adrenal ferredoxin (R04806, EC 1.14.15.15). Catalysed by cholestanetriol 26-monooxygenase: 104542244.
19) 3alpha,7alpha,26-Trihydroxy-5beta-cholestane <=> 3alpha,7alpha-Dihydroxy-5beta-cholestan-26-al (R08758, EC 1.14.15.15). Catalysed by cholestanetriol 26-monooxygenase: 104542244.
20) 3alpha,7alpha-Dihydroxy-5beta-cholestan-26-al => 3alpha,7alpha-Dihydroxy-5beta-cholestanate. 3alpha,7alpha-Dihydroxy-5beta-cholestan-26-al + Oxygen + 2 H+ + 2 Reduced adrenal ferredoxin <=> 3alpha,7alpha-Dihydroxy-5beta-cholestanate + H2O + 2 Oxidized adrenal ferredoxin (R08760, EC 1.14.15.15). Catalysed by cholestanetriol 26-monooxygenase: 104542244.
21) 3alpha,7alpha-Dihydroxy-5beta-cholestanate => (25R)-3alpha,7alpha-Dihydroxy-5beta-cholestanoyl-CoA. Reaction R08738. No gene is listed for this step.
22) (25R)-3alpha,7alpha-Dihydroxy-5beta-cholestanoyl-CoA <=> (25S)-3alpha,7alpha-Dihydroxy-5beta-cholestanoyl-CoA (R08739, EC 5.1.99.4). Catalysed by alpha-methylacyl-CoA racemase: AMACR.
23) (25S)-3alpha,7alpha-Dihydroxy-5beta-cholestanoyl-CoA => (24E)-3alpha,7alpha-Dihydroxy-5beta-cholest-24-enoyl-CoA. Reaction R08740 (ACOX2), as in step 5 of module M00862.
24) (24E)-3alpha,7alpha-Dihydroxy-5beta-cholest-24-enoyl-CoA => (24R,25R)-3alpha,7alpha,24-Trihydroxy-5beta-cholestanoyl-CoA. Reaction R04809 (HSD17B4), as in step 6 of module M00862.
25) (24R,25R)-3alpha,7alpha,24-Trihydroxy-5beta-cholestanoyl-CoA => 3alpha,7alpha-Dihydroxy-5beta-24-oxocholestanoyl-CoA. Reaction R04810 (HSD17B4), as in step 7 of module M00862.
26) 3alpha,7alpha-Dihydroxy-5beta-24-oxocholestanoyl-CoA => Chenodeoxycholoyl-CoA. Reaction R04811 (SCP2), as in step 8 of module M00862.
27) Chenodeoxycholoyl-CoA => Chenodeoxycholate. Reaction R03974. No gene is listed for this step.

## Further reactions
* Cholesterol => Cerebrosterol. Cholesterol + [Reduced NADPH---hemoprotein reductase] + Oxygen <=> Cerebrosterol + [Oxidized NADPH---hemoprotein reductase] + H2O (R07207, EC 1.14.14.25). Catalysed by cholesterol 24-hydroxylase: 104536998.
* Cerebrosterol => (24S)-Cholest-5-ene-3beta,7alpha,24-triol. Cerebrosterol + [Reduced NADPH---hemoprotein reductase] + Oxygen <=> (24S)-Cholest-5-ene-3beta,7alpha,24-triol + [Oxidized NADPH---hemoprotein reductase] + H2O (R07208, EC 1.14.14.26). Catalysed by 24-hydroxycholesterol 7alpha-hydroxylase: 104546365.
* (24S)-Cholest-5-ene-3beta,7alpha,24-triol => 7alpha,24-Dihydroxy-4-cholesten-3-one. (24S)-Cholest-5-ene-3beta,7alpha,24-triol + NAD+ <=> 7alpha,24-Dihydroxy-4-cholesten-3-one + NADH + H+ (R08721, EC 1.1.1.181). Catalysed by cholest-5-ene-3beta,7alpha-diol 3beta-dehydrogenase: HSD3B7.
* Cholesterol => 25-Hydroxycholesterol. Cholesterol + Reduced acceptor + Oxygen <=> 25-Hydroxycholesterol + Acceptor + H2O (R07218, EC 1.14.99.38). Catalysed by cholesterol 25-hydroxylase: CH25H (104546918).
* 25-Hydroxycholesterol => Cholest-5-ene-3beta,7alpha,25-triol. 25-Hydroxycholesterol + [Reduced NADPH---hemoprotein reductase] + Oxygen <=> Cholest-5-ene-3beta,7alpha,25-triol + [Oxidized NADPH---hemoprotein reductase] + H2O (R07209, EC 1.14.14.29). Catalysed by 25/26-hydroxycholesterol 7alpha-hydroxylase: 104547447.
* Cholest-5-ene-3beta,7alpha,25-triol => 7alpha,25-Dihydroxy-4-cholesten-3-one. Cholest-5-ene-3beta,7alpha,25-triol + NAD+ <=> 7alpha,25-Dihydroxy-4-cholesten-3-one + NADH + H+ (R08723, EC 1.1.1.181). Catalysed by cholest-5-ene-3beta,7alpha-diol 3beta-dehydrogenase: HSD3B7.
* Cholesterol => Cholest-5-ene-3beta,26-diol. Cholesterol + Oxygen + 2 H+ + 2 Reduced adrenal ferredoxin <=> Cholest-5-ene-3beta,26-diol + H2O + 2 Oxidized adrenal ferredoxin (R08505, EC 1.14.15.15). Catalysed by cholestanetriol 26-monooxygenase: 104542244.
* Cholest-5-ene-3beta,26-diol => 7alpha,27-Dihydroxycholesterol. Cholest-5-ene-3beta,26-diol + [Reduced NADPH---hemoprotein reductase] + Oxygen <=> 7alpha,27-Dihydroxycholesterol + [Oxidized NADPH---hemoprotein reductase] + H2O (R07372, EC 1.14.14.23, 1.14.14.29). Catalysed by cholesterol 7alpha-monooxygenase: 104541850; 25/26-hydroxycholesterol 7alpha-hydroxylase: 104547447.
* 7alpha,27-Dihydroxycholesterol => 7alpha,26-Dihydroxy-4-cholesten-3-one. 7alpha,27-Dihydroxycholesterol + NAD+ <=> 7alpha,26-Dihydroxy-4-cholesten-3-one + NADH + H+ (R08724, EC 1.1.1.181). Catalysed by cholest-5-ene-3beta,7alpha-diol 3beta-dehydrogenase: HSD3B7.
* 3beta-Hydroxy-5-cholestenoate => 3beta,7alpha-Dihydroxy-5-cholestenoate. 3beta-Hydroxy-5-cholestenoate + Oxygen + NADPH + H+ <=> 3beta,7alpha-Dihydroxy-5-cholestenoate + NADP+ + H2O (R08727, EC 1.14.14.29). Catalysed by 25/26-hydroxycholesterol 7alpha-hydroxylase: 104547447.
* 3beta,7alpha-Dihydroxy-5-cholestenoate => 7alpha-Hydroxy-3-oxo-4-cholestenoate. 3beta,7alpha-Dihydroxy-5-cholestenoate + NAD+ <=> 7alpha-Hydroxy-3-oxo-4-cholestenoate + NADH + H+ (R08728, EC 1.1.1.181). Catalysed by cholest-5-ene-3beta,7alpha-diol 3beta-dehydrogenase: HSD3B7.
* 3alpha,7alpha-Dihydroxy-5beta-cholestane => 3alpha,7alpha,12alpha-Trihydroxy-5beta-cholestane. 3alpha,7alpha-Dihydroxy-5beta-cholestane + [Reduced NADPH---hemoprotein reductase] + Oxygen <=> 3alpha,7alpha,12alpha-Trihydroxy-5beta-cholestane + [Oxidized NADPH---hemoprotein reductase] + H2O (R07204, EC 1.14.14.139). Catalysed by sterol 12-alpha-hydroxylase: 104544950.

## Modules complete in this genome
* beta-Oxidation, peroxisome, tri/dihydroxycholestanoyl-CoA => choloyl/chenodeoxycholoyl-CoA (M00862)
